# LOC103321303 targets

Organism: Prunus mume
Source: PlantRegMap
Method: promoter scan with the factor's binding motif, no further support

Genes with the motif in their promoter (970):
LOC103335844 LOC103327724 LOC103337853 LOC103341489 LOC103337891 LOC103333198 LOC103330907 LOC103339443 LOC103339828 LOC103323171 LOC103341863 LOC103342608 LOC103330855 LOC103322635 LOC103322219 LOC103327976 LOC103340585 LOC103333292 LOC103337240 LOC103328572 LOC103325744 LOC103343033 LOC103336402 LOC103338388 LOC103329684
LOC103319919 LOC103324097 LOC103341495 LOC103342202 LOC103329147 LOC103339226 LOC103342006 LOC103322668 LOC103320283 LOC103341332 LOC103323572 LOC103335821 LOC103332194 LOC103333229 LOC103340690 LOC103341138 LOC103343470 LOC103337475 LOC103321824 LOC103319607 LOC103330053 LOC103320315 LOC103324257 LOC103337763 LOC103339584
LOC103333378 LOC103333027 LOC103320363 LOC103343924 LOC103333642 LOC103334532 LOC103338156 LOC103341794 LOC103326567 LOC103341880 LOC107881217 LOC103338470 LOC103324014 LOC103322626 LOC103340897 LOC103333327 LOC103328869 LOC103343530 LOC103341451 LOC103323033 LOC103329249 LOC103333959 LOC103336857 LOC103327427 LOC103325320
LOC103322640 LOC103342855 LOC103339529 LOC103340641 LOC103337880 LOC103327183 LOC107880719 LOC103334638 LOC103343852 LOC103321011 LOC103343726 LOC103322380 LOC103338083 LOC103340836 LOC103326308 LOC103341709 LOC103340776 LOC103332783 LOC103328988 LOC103330080 LOC103342004 LOC103324429 LOC103339233 LOC103335171 LOC103343649
LOC103337426 LOC103321230 LOC103320770 LOC103343837 LOC103337378 LOC103318656 LOC103320379 LOC103339809 LOC103341730 LOC103333517 LOC103325816 LOC103318679 LOC107881718 LOC103340024 LOC103325761 LOC103321978 LOC107880948 LOC103324911 LOC103334145 LOC103335497 LOC103328968 LOC103343158 LOC103326092 LOC103341015 LOC103321598
LOC103321107 TRNAG-UCC LOC103333128 LOC103335289 LOC103341135 LOC107880305 LOC103330735 LOC103322163 LOC103337427 LOC103322999 LOC103324756 LOC103341308 LOC103342210 LOC103332340 LOC103339342 LOC103328232 LOC103325479 LOC103338682 LOC103334087 LOC103328857 LOC103319215 TRNAR-UCG LOC103319523 LOC103336233 LOC103322456
LOC103340630 LOC103340571 LOC103322789 LOC103325060 LOC103341815 LOC103343278 LOC103332781 LOC103323642 LOC103330034 LOC103342057 LOC103321012 LOC103335146 LOC103342205 LOC103334325 LOC103323084 LOC103340195 LOC103318936 LOC103340178 LOC103327392 LOC103326064 LOC103332612 LOC103342132 LOC103332676 LOC103322727 LOC103341016
LOC103338111 LOC103326437 LOC103322739 LOC103342569 LOC103325950 LOC107881138 LOC103320821 LOC103324707 LOC103318725 LOC103336428 LOC103338967 LOC103335476 LOC103335353 LOC103336375 LOC103331458 LOC103323473 LOC103336033 LOC103334536 LOC103328723 LOC103332874 LOC103324145 LOC107880812 TRNAS-UGA LOC103334537 LOC103340645
LOC103334681 LOC103320752 LOC103323223 LOC107881490 LOC103336143 LOC103341926 LOC103324677 LOC103329985 LOC103320455 LOC103331445 LOC103339700 LOC103337919 LOC103334185 LOC103339524 LOC103327453 LOC107880270 LOC103335801 LOC103331970 LOC103333102 LOC103334622 LOC103338819 LOC103324619 LOC103336779 LOC103342120 LOC103327647
LOC103337785 LOC103339179 LOC103342904 LOC103323291 LOC103322233 LOC107880473 LOC103329153 LOC103336626 LOC103336728 LOC103329281 LOC103322341 LOC103319588 LOC103327252 LOC103319821 LOC103334178 LOC103341638 LOC103319815 LOC107881600 LOC103320919 LOC103331991 LOC103339900 LOC103318861 LOC103320353 LOC103319065 LOC103340341
LOC103341036 LOC103329878 LOC103343796 LOC103337241 LOC103329721 LOC103323991 LOC103325562 LOC103336051 LOC103319842 LOC103322973 LOC107882071 LOC103338948 LOC103328958 LOC103331191 LOC103332434 LOC103343493 LOC103341205 LOC103329891 LOC103324150 LOC103333475 LOC103342037 LOC103323734 LOC103331637 LOC103337429 LOC103330957
LOC103329501 LOC103332508 LOC107880331 LOC103326238 LOC103325359 LOC103327805 LOC103322044 LOC103319907 LOC103339786 LOC107880322 LOC103320121 LOC103325018 LOC103334661 LOC103326930 LOC103333415 LOC103341626 LOC103339590 LOC103321026 LOC103342275 LOC103328781 LOC103331146 LOC103338516 LOC103337423 LOC103340000 LOC103335763
LOC103327573 LOC103325161 LOC103325264 LOC103327029 LOC103333977 LOC103335954 LOC103328887 LOC103334642 LOC103324384 LOC103323109 LOC103337105 LOC103327669 LOC107881154 LOC103343243 LOC103319970 LOC103339968 LOC103339750 LOC103326116 LOC103333419 LOC103328210 LOC103340867 LOC103324421 LOC103341197 LOC103343272 LOC103327927
LOC103318615 LOC103326310 LOC103329116 LOC103319847 LOC103338610 LOC103337578 LOC103318641 LOC103330381 LOC107880823 LOC103335796 LOC103336636 LOC103329728 LOC103332154 LOC103339377 LOC103333669 LOC103334430 LOC103319959 LOC103321507 LOC103331155 LOC103318972 LOC103340577 LOC103326555 LOC103331183 LOC103342211 LOC103340268
LOC103329669 LOC103324008 LOC103334890 LOC103340156 LOC103320889 LOC103332733 LOC103336615 LOC103335100 LOC103343299 LOC103321174 LOC103321258 LOC103331447 LOC103330099 LOC103340430 LOC103336896 LOC103329923 LOC103326563 LOC103333476 LOC103323931 LOC103329753 TRNAC-GCA LOC103325317 LOC103332932 LOC103328170 LOC103342656
LOC103329694 LOC103321488 LOC103319169 LOC103339035 LOC103321894 LOC103332146 LOC103341647 LOC103327621 LOC103327607 LOC103331957 LOC103328000 LOC107881344 LOC103330601 LOC103342437 LOC103329794 LOC103331470 LOC103324552 LOC103328226 LOC103321083 LOC103343717 LOC103318854 LOC103342819 LOC103335604 LOC103343849 LOC103320273
LOC103319716 LOC103337306 LOC103321969 LOC103321155 LOC103338290 LOC103323421 LOC103318704 LOC103329124 LOC103331925 LOC103318836 LOC103338074 LOC103325263 LOC103332399 LOC103322106 LOC103327586 LOC103343244 LOC103336124 LOC103333640 LOC107880967 LOC103320427 LOC103342404 LOC103331063 LOC103320393 LOC103332306 LOC103340738
LOC103318847 LOC103333668 LOC103325968 LOC107880646 LOC103334007 LOC107880538 LOC103341946 LOC103325559 LOC103322001 LOC103343552 LOC103343048 LOC103336304 LOC103333243 LOC103326954 LOC103335716 LOC103332732 LOC103318690 LOC103344008 LOC103321343 LOC103328387 LOC103325984 LOC103334738 LOC103318712 LOC103319561 LOC107880936
LOC103323989 LOC107880973 LOC103340595 LOC103326857 LOC103338129 LOC103332253 LOC103337117 LOC103341973 LOC103341359 LOC103319839 LOC103326738 LOC103321597 LOC103336533 LOC103318858 LOC103322402 LOC103328599 LOC103323764 LOC103340935 LOC103333473 LOC103333366 LOC103327605 LOC103331388 LOC103341737 LOC107880129 LOC103330878
LOC103327565 LOC103334914 LOC103342307 LOC103322397 LOC103328388 LOC103336686 LOC103321525 LOC103343625 LOC103337727 LOC103320956 LOC103329406 LOC103342729 LOC103337124 LOC103325529 LOC103341085 LOC103323757 LOC103322147 LOC103328683 LOC103332352 LOC103339286 LOC103337479 LOC107880950 LOC103339742 LOC103331950 LOC103328028
LOC107880731 LOC107880324 LOC103327734 LOC103325774 LOC103337789 LOC103325135 LOC103338698 LOC103338767 LOC103328738 LOC107880677 LOC103336223 LOC103339813 LOC103325235 LOC103321767 LOC103328946 LOC107880914 LOC103336653 LOC103331486 LOC103334635 LOC103322481 LOC103333328 LOC103333636 LOC103344705 LOC103320997 LOC103333823
LOC103322100 LOC103324886 LOC103332433 LOC103338848 LOC103331277 LOC103321405 LOC103324464 LOC103326533 LOC103336886 LOC103339346 LOC103324603 LOC103335007 LOC103341724 LOC103324753 LOC103324616 LOC103330713 LOC107881226 LOC103322077 LOC103319472 LOC103341555 LOC103321161 LOC103324963 LOC103334416 LOC103324437 LOC103324010
TRNAK-UUU LOC103327443 LOC103330449 LOC103341326 LOC103324810 LOC103334775 LOC103330176 LOC103327156 LOC103318660 LOC103334183 LOC103341992 LOC103327922 LOC103329099 LOC103330014 LOC103344515 LOC103337956 LOC103325940 LOC103320158 LOC103322461 LOC103335348 LOC103328740 LOC103341963 LOC107881360 LOC103321991 LOC103331079
LOC103332747 LOC103324690 LOC103319712 LOC107881094 LOC103336733 LOC103334199 LOC103322245 LOC103318825 LOC103343891 LOC103334211 LOC103332269 LOC103321332 LOC103320629 LOC103337112 LOC103332644 LOC103329706 TRNAS-AGA LOC107881451 LOC103327087 LOC103344349 LOC103330447 LOC103323801 LOC103323151 LOC103319395 LOC103342571
LOC103337177 LOC103329813 LOC103318992 LOC103330942 LOC103328535 LOC103342485 LOC103337261 LOC103329641 LOC103343419 LOC103326043 LOC103334800 LOC103342087 LOC103330500 LOC103325973 LOC103330952 LOC103339702 LOC103321967 LOC103329525 LOC103335563 LOC107881796 LOC103329145 LOC103331500 LOC103329608 LOC103341613 LOC103325001
LOC103323087 LOC103331844 LOC103340242 LOC103322066 LOC103339724 LOC103341817 TRNAG-GCC LOC107881156 LOC103319231 LOC103321846 LOC103334913 LOC103319168 LOC103341048 LOC103321611 LOC103334683 LOC103341966 LOC103328930 LOC103338962 LOC103330389 LOC107881029 LOC103340123 LOC107881423 LOC107881566 LOC103337788 LOC103338185
LOC103343997 LOC103333739 LOC103320401 LOC103333705 LOC103330005 TRNAL-AAG LOC103320928 LOC103327820 LOC103331370 LOC103333430 LOC103343799 LOC103330459 LOC107880803 LOC103325813 LOC103328578 LOC103326073 LOC103324508 LOC103322953 LOC103339716 LOC103335536 LOC103332962 LOC103323427 LOC103331188 LOC103340881 LOC103329322
LOC103324978 LOC103334660 LOC103341144 LOC103336927 LOC103339256 LOC103325700 LOC103343279 LOC103319695 LOC103333042 LOC103337929 LOC103330075 LOC103335501 LOC107881324 LOC103331935 LOC103335877 LOC103329802 LOC103333187 LOC103320484 LOC103320691 LOC103318837 LOC103329199 LOC103343665 LOC103326953 LOC103326389 LOC103319004
LOC103319178 LOC103331206 LOC103323814 LOC103342599 LOC103332303 LOC103325548 LOC107880529 LOC103324333 LOC103325848 LOC103341781 LOC103329198 LOC103319814 LOC103319103 LOC103337960 LOC103328025 LOC103322426 LOC103329963 LOC103338700 LOC107880545 LOC103334458 LOC103320551 LOC103320406 LOC103327432 LOC107881390 LOC103342552
LOC103332689 LOC103322062 LOC103331632 LOC103321873 LOC103338126 LOC103328772 LOC103335019 LOC103318909 LOC103339052 LOC103324901 LOC103343012 LOC103339618 LOC103319733 LOC103329026 LOC103343392 LOC103320030 LOC103327218 LOC103322137 LOC103331246 LOC103342342 LOC103331964 LOC103331460 LOC103332590 LOC103328409 LOC103329444
LOC103339320 LOC103320969 LOC103327318 LOC107881083 LOC103338344 LOC103321240 LOC107881207 LOC103327038 LOC103332715 TRNAP-AGG LOC103338859 LOC103321555 LOC103331352 LOC103339530 LOC103326706 TRNAE-UUC LOC103338098 LOC103334172 LOC103321454 LOC103339775 LOC103329229 LOC107881582 LOC103339551 LOC103322475 LOC103344235
LOC103342818 LOC103341300 LOC103338473 LOC103340570 LOC103333535 LOC103343835 LOC103322624 LOC103330461 LOC103321730 LOC103340933 LOC103337439 LOC103332305 LOC103331847 LOC103340659 LOC103330401 LOC103332097 LOC103325560 LOC103331103 LOC103340076 LOC103328822 LOC103325226 LOC103319280 LOC103334396 LOC103334362 LOC103330277
LOC103320136 LOC107881979 LOC103320356 LOC103342278 LOC103336802 LOC103323672 LOC103341075 LOC103326894 LOC103328596 LOC103321409 LOC103324955 LOC103320013 LOC107882032 LOC103322505 TRNAY-GUA LOC103328144 LOC103320429 LOC107881454 TRNAR-ACG LOC103319197 LOC103328118 LOC103340154 LOC103342951 LOC103328298 LOC103340873
LOC103339257 LOC103334974 LOC103331148 LOC103322048 LOC103325171 LOC103331107 LOC103336184 LOC103327828 LOC103336036 LOC103328675 LOC103337786 LOC103335809 TRNAN-GUU LOC103330763 LOC103332949 LOC103326594 LOC103326528 LOC103328265 LOC103323910 LOC103328096 LOC107881725 LOC103327170 LOC107881080 LOC107881310 LOC103325620
LOC103329173 LOC103323227 LOC103334746 LOC103329787 LOC103341556 LOC103332089 LOC103329519 LOC103319554 LOC103335776 LOC103330990 LOC103343282 LOC103333968 LOC103328256 LOC103342627 LOC103324414 LOC107881104 LOC103320434 LOC103334689 LOC107881964 LOC103322417 LOC103337262 LOC107881020 LOC103338925 LOC103326848 LOC103341949
LOC103341706 LOC103326751 LOC103342414 LOC103321247 LOC103343699 LOC107880092 LOC103326701 LOC103332474 LOC103327299 LOC103329624 LOC103341423 LOC103334424 LOC103335043 LOC103329642 LOC103342030 LOC103341212 LOC103325865 LOC103329411 LOC103333951 LOC103342730 LOC103326609 LOC103320460 LOC103325045 LOC103318635 LOC103341848
LOC103343760 LOC103332420 LOC103332894 LOC103323453 LOC103318671 LOC103332527 LOC107880489 LOC103325219 LOC103334570 LOC103319322 LOC103331542 LOC103332090 LOC103326629 LOC103333127 LOC103343457 LOC103340206 LOC103327014 LOC103329216 LOC103341887 LOC103341218 LOC103325658 LOC103328464 LOC103342524 LOC103332196 LOC103325697
LOC103320060 LOC103322325 LOC103336519 LOC103341368 LOC103344490 LOC103320557 LOC103341296 LOC103325739 LOC103340592 LOC103335916 LOC103336591 LOC103341780 LOC103322093 LOC103337830 LOC103328990 LOC103328926 LOC103326731 LOC103326855 LOC103324079 LOC103326527 LOC103344193 LOC103326109 LOC103341337 LOC103333222 LOC103339333
LOC103320810 LOC103322526 LOC103320402 LOC103319175 LOC103341115 LOC103335314 LOC103324735 LOC103335026 LOC103318624 LOC103326180 LOC107880517 LOC103333545 LOC103343323 LOC103321415 LOC103329536 LOC103328442 LOC107880417 LOC103329368 LOC103341977 LOC103335031

Product: floral homeotic protein DEFICIENS
